Reactions with no subsystem in Clostridium methoxybenzovorans SR3
Subsystem of AGORA2 Clostridium methoxybenzovorans SR3, a genome-scale metabolic model of Clostridium methoxybenzovorans SR3, version 2.01. It holds 8 reactions and 28 genes.

1. ATP synthase (four protons for one ATP), EC 3.6.3.14
   ADP [cytosol] + 4 H+ [extracellular space] + phosphate [cytosol] -> ATP [cytosol] + H2O [cytosol] + 3 H+ [cytosol]
   Genes: (g.209093.CDS.5886 or g.209093.CDS.2410 or g.209093.CDS.434 or g.209093.CDS.1122) and (g.209093.CDS.2522 or g.209093.CDS.5643) and unknown gene and (g.209093.CDS.5422 or g.209093.CDS.2584) and (g.209093.CDS.5128 or g.209093.CDS.2661) and (g.209093.CDS.2803 or g.209093.CDS.5186) and (g.209093.CDS.2243 or g.209093.CDS.5345) and unknown gene and (g.209093.CDS.5919 or g.209093.CDS.2727)

2. cytochrome oxidase bd (ubiquinol-8: 2 protons), EC 1.10.3.14
   2 H+ [cytosol] + 0.5 O2 [cytosol] + Ubiquinol-8 [cytosol] -> H2O [cytosol] + 2 H+ [extracellular space] + Ubiquinone-8 [cytosol]
   Genes: (g.209093.CDS.2879 or g.209093.CDS.1767 or g.209093.CDS.6788 or g.209093.CDS.4648) and unknown gene and (g.209093.CDS.6133 or g.209093.CDS.4307 or g.209093.CDS.1918 or g.209093.CDS.2766) and unknown genes

3. Fe2 NAD oxidoreductase
   2 Fe2+ + H+ + NAD+ <-> 2 Fe3+ + NADH  (cytosol)
   Genes: g.209093.CDS.6226

4. biomass173
   0.0079397 10-Formyltetrahydrofolate + 0.0079397 2-Demethylmenaquinone 8 + 0.0079397 5-Methyltetrahydrofolate + 0.0079397 acyl carrier protein + 0.0018061 Peptidoglycan polymer (n subunits) + 0.0079397 Adenosylcobalamin + 0.0018061 Anteisoheptadecanoyllipoteichoic acid (n=24), linked, unsubstituted + 0.0018061 Anteisoheptadecanoyllipoteichoic acid (n=24), linked, N-acetyl-D-glucosamine + 0.0018061 Anteisoheptadecanoyllipoteichoic acid (n=24), linked, D-alanine substituted + 0.0018061 Anteisoheptadecanoyllipoteichoic acid (n=24), linked, glucose substituted + 0.26756 L-alanine + 0.0079397 S-Adenosyl-L-methionine + 0.1934 L-arginine + 0.14833 L-asparagine + 0.14833 L-aspartate + 41.2914 ATP + 0.0079397 calcium(2+) + 0.0079397 Chloride + 0.0085871 cardiolipin (tetraoctadecanoyl, n-C18:0) + 0.0085871 cardiolipin (14-methyl-hexadecanoyl, anteiso-C17) + 0.0085871 cardiolipin (15-methyl-hexadecanoyl, iso-C17) + 0.0079397 CoA + 0.0079397 Co2+ + 0.026124 CTP + 0.0079397 Cu2+ + 0.056954 L-cysteine + 0.014904 dATP + 0.01197 dCTP + 0.01197 dGTP + DNA replication + 0.014904 dTTP + 0.0079397 FAD + 0.0079397 Fe2+ + 0.0079397 Fe3+ + 0.26101 L-glutamine + 0.26101 L-glutamate + 0.40933 Glycine + 0.0018061 glycerol teichoic acid (n=45), linked, unsubstituted + 0.0018061 glycerol teichoic acid (n=45), linked, D-ala substituted + 0.0018061 glycerol teichoic acid (n=45), linked, glucose substituted + 0.0079397 Reduced glutathione + 0.042403 GTP + 41.257 H+ + 0.081948 L-histidine + 0.0018061 Isoheptadecanoyllipoteichoic acid (n=24), linked, unsubstituted + 0.0018061 Isoheptadecanoyllipoteichoic acid (n=24), linked, N-acetyl-D-glucosamine + 0.0018061 Isoheptadecanoyllipoteichoic acid (n=24), linked, D-alanine substituted + 0.0018061 Isoheptadecanoyllipoteichoic acid (n=24), linked, glucose substituted + 0.27043 L-isoleucine + 0.0079397 potassium + 0.34746 L-leucine + 0.3237 L-lysine + 0.1135 L-methionine + 0.0079397 magnesium + 0.0079397 Mn2+ + 0.0079397 Menaquinone 8 + 0.0079397 NAD+ + 0.0079397 NADP+ + 0.0085871 phosphatidylethanolamine (dioctadecanoyl, n-C18:0) + 0.0085871 Phosphatidylethanolamine (14-methyl-hexadecanoyl, anteiso-C17) + 0.0085871 Phosphatidylethanolamine (15-methyl-hexadecanoyl, iso-C17) + 0.0085871 Phosphatidylglycerol (dioctadecanoyl, n-C18:0) + 0.0085871 Phosphatidylglycerol (14-methyl-hexadecanoyl, anteiso-C17) + 0.0085871 Phosphatidylglycerol (15-methyl-hexadecanoyl, iso-C17) + 0.17619 L-phenylalanine + 0.0079397 Protoheme + 0.16103 L-proline + Protein biosynthesis + 0.0079397 Putrescine + 0.0079397 Pyridoxal 5-phosphate + 0.0079397 Ubiquinone-8 + 0.0079397 Riboflavin + RNA transcription + 0.21675 L-serine + 0.0079397 Siroheme + 0.0079397 sulfate + 0.0079397 Spermidine + 0.0018061 Stearoyllipoteichoic acid (n=24), linked, unsubstituted + 0.0018061 Stearoyllipoteichoic acid (n=24), linked, N-acetyl-D-glucosamine + 0.0018061 Stearoyllipoteichoic acid (n=24), linked, D-alanine substituted + 0.0018061 Stearoyllipoteichoic acid (n=24), linked, glucose substituted + 0.0018061 minor teichoic acid (acetylgalactosamine glucose phosphate, n=30) + 0.0079397 5,6,7,8-Tetrahydrofolate + 0.0079397 Thiamine diphosphate + 0.18684 L-threonine + 0.054496 L-tryptophan + 0.11104 L-tyrosine + 0.0018061 Undecaprenyl diphosphate + 0.001806 UDP-D-glucuronate + 0.028225 UTP + 0.30772 L-valine + 0.0079397 Zinc -> 0.0072242 Peptidoglycan polymer (n-1 subunits) + 41.257 ADP + 0.0079397 apoprotein + Produced biomass + 0.0079397 Cobinamide + 0.0079397 5,6-Dimethylbenzimidazole + 45.354 H2O + 41.2491 phosphate + 0.1849 Diphosphate  (cytosol)

5. flavin reductase (NAD), EC 1.5.1.36, 1.5.1.41
   H+ + NADH + Riboflavin -> NAD+ + Reduced riboflavin  (cytosol)
   Genes: g.209093.CDS.1417

6. NADH dehydrogenase (menaquinone-8 & 0 protons), EC 1.6.5.3
   H+ + Menaquinone 8 + NADH -> Menaquinol 8 + NAD+  (cytosol)
   Genes: g.209093.CDS.5854 or g.209093.CDS.3230

7. NADH dehydrogenase (ubiquinone-8 ), EC 1.6.5.3
   H+ + NADH + Ubiquinone-8 -> NAD+ + Ubiquinol-8  (cytosol)
   Genes: g.209093.CDS.5854 or g.209093.CDS.3230

8. NADH dehydrogenase (demethylmenaquinone-8 & 0 protons), EC 1.6.5.3
   2-Demethylmenaquinone 8 + H+ + NADH -> 2-Demethylmenaquinol 8 + NAD+  (cytosol)
   Genes: g.209093.CDS.5854 or g.209093.CDS.3230